# Protein export - Mycoplasmopsis edwardii
KEGG pathway medw03060
Organism: Mycoplasmopsis edwardii (Prokaryotes > Bacteria > Mycoplasmatota > Mycoplasmopsis)
Genes are placed on KEGG's reference pathway by orthology. The organism may not use every step.
Class: Genetic Information Processing > Folding, sorting and degradation

[Genes]
secY_1 (NCTC10132_00001): preprotein translocase subunit SecY [K03076]
NCTC10132_00374: preprotein translocase, SecG subunit [K03075]
NCTC10132_01319: putative inner membrane protein translocase component YidC [K03217]
secA_1 (NCTC10132_01025): preprotein translocase subunit SecA [K03070; EC 7.4.2.8]
MCYN0099 (NCTC10132_00078): Signal recognition particle protein [K03106; EC 3.6.5.4]
ftsY_1 (NCTC10132_00015): signal recognition particle-docking protein FtsY [K03110]
ftsY_2 (NCTC10132_00016): signal recognition particle-docking protein FtsY [K03110]
lspA (NCTC10132_00314): lipoprotein signal peptidase [K03101; EC 3.4.23.36]
